A KEGG organism pathway
Organism: Kwoniella dendrophila (Eukaryotes > Fungi > Basidiomycetes > Tremellomycetes)
The steps and any description are KEGG's general ones. This genome's genes are matched to them by orthology.

[Reaction sequence 1]
(1) D-Mannose => D-Mannose 6-phosphate. ATP + D-Mannose <=> ADP + D-Mannose 6-phosphate (R01326, EC 2.7.1.1). Catalysed by hexokinase: L201_002480 (91093152), L201_004920 (91095590).
(2) D-Mannose 6-phosphate <=> D-Mannose 1-phosphate (R01818, EC 5.4.2.8). Catalysed by phosphomannomutase: L201_000905 (91091577).
(3) D-Mannose 1-phosphate => GDP-mannose. GTP + D-Mannose 1-phosphate <=> Diphosphate + GDP-mannose (R00885, EC 2.7.7.13). Catalysed by mannose-1-phosphate guanylyltransferase: L201_005555 (91096225), L201_007323 (91097992).

[Reaction sequence 2]
(1) GDP-mannose => GDP-4-dehydro-6-deoxy-D-mannose. GDP-mannose <=> GDP-4-dehydro-6-deoxy-D-mannose + H2O (R00888, EC 4.2.1.47). Catalysed by GDPmannose 4,6-dehydratase: L201_004655 (91095325).
(2) GDP-4-dehydro-6-deoxy-D-mannose => GDP-L-fucose. GDP-L-fucose + NADP+ <=> GDP-4-dehydro-6-deoxy-D-mannose + NADPH + H+ (R05692, EC 1.1.1.271). Catalysed by GDP-L-fucose synthase: L201_000575 (91091247).

[Further reactions]
- D-Fructose => D-Fructose 6-phosphate. ATP + D-Fructose <=> ADP + D-Fructose 6-phosphate (R00760, EC 2.7.1.1). Catalysed by hexokinase: L201_002480, L201_004920.
- D-Fructose 6-phosphate => D-Fructose 1,6-bisphosphate. ATP + D-Fructose 6-phosphate <=> ADP + D-Fructose 1,6-bisphosphate (R00756, EC 2.7.1.11). Catalysed by 6-phosphofructokinase 1: L201_001744 (91092416).
- D-Fructose 1,6-bisphosphate => D-Fructose 6-phosphate. D-Fructose 1,6-bisphosphate + H2O <=> D-Fructose 6-phosphate + Orthophosphate (R00762, EC 3.1.3.11). Catalysed by fructose-1,6-bisphosphatase I: L201_004453 (91095123).
- D-Fructose 1,6-bisphosphate <=> D-Glyceraldehyde 3-phosphate. D-Fructose 1,6-bisphosphate <=> Glycerone phosphate + D-Glyceraldehyde 3-phosphate (R01068, EC 4.1.2.13). Catalysed by fructose-bisphosphate aldolase, class II: L201_000091 (91090763), L201_007296 (91097965).
- D-Glyceraldehyde 3-phosphate <=> Glycerone phosphate (R01015, EC 5.3.1.1). Catalysed by triosephosphate isomerase (TIM): L201_005792 (91096462).
- beta-D-Fructose 2,6-bisphosphate => D-Fructose 6-phosphate. beta-D-Fructose 2,6-bisphosphate + H2O <=> D-Fructose 6-phosphate + Orthophosphate (R00763, EC 3.1.3.46). Catalysed by 6-phosphofructo-2-kinase / fructose-2,6-biphosphatase 2: L201_006626 (91097295); 6-phosphofructo-2-kinase / fructose-2,6-biphosphatase 4: L201_007266 (91097935).
- D-Fructose 1-phosphate <=> Glycerone phosphate + D-Glyceraldehyde (R02568, EC 4.1.2.13). Catalysed by fructose-bisphosphate aldolase, class II: L201_000091, L201_007296.
- D-Glyceraldehyde => D-Glyceraldehyde 3-phosphate. ATP + D-Glyceraldehyde <=> ADP + D-Glyceraldehyde 3-phosphate (R01059, EC 2.7.1.28). Catalysed by triose/dihydroxyacetone kinase / FAD-AMP lyase (cyclizing): L201_000968 (91091640), L201_007302 (91097971).
- L-Rhamnofuranose => L-Rhamnono-1,4-lactone. L-Rhamnofuranose + NAD+ <=> L-Rhamnono-1,4-lactone + NADH + H+ (R03942, EC 1.1.1.173). Catalysed by L-rhamnose 1-dehydrogenase: L201_004602 (91095272).
- L-Rhamnonate => 2-Dehydro-3-deoxy-L-rhamnonate. L-Rhamnonate <=> 2-Dehydro-3-deoxy-L-rhamnonate + H2O (R03774, EC 4.2.1.90). Catalysed by L-rhamnonate dehydratase: L201_004603 (91095273).
- D-Sorbitol <=> D-Fructose. D-Sorbitol + NAD+ <=> D-Fructose + NADH + H+ (R00875, EC 1.1.1.14). Catalysed by L-iditol 2-dehydrogenase: L201_001743 (91092415).
- D-Allose 6-phosphate <=> D-Allulose 6-phosphate (R09030, EC 5.3.1.6). Catalysed by ribose 5-phosphate isomerase B: L201_007301 (91097970).
- L-Fuconate => 2-Dehydro-3-deoxy-L-fuconate. L-Fuconate <=> 2-Dehydro-3-deoxy-L-fuconate + H2O (R03688, EC 4.2.1.68). Catalysed by L-fuconate dehydratase: L201_000150 (91090822).
- L-Rhamnose => L-Rhamnono-1,4-lactone. L-Rhamnose + NADP+ <=> L-Rhamnono-1,4-lactone + NADPH + H+ (R10788, EC 1.1.1.377, 1.1.1.378). Catalysed by L-rhamnose 1-dehydrogenase: L201_004602.
- L-Rhamnose => L-Rhamnono-1,4-lactone. L-Rhamnose + NAD+ <=> L-Rhamnono-1,4-lactone + NADH + H+ (R10995, EC 1.1.1.378). Catalysed by L-rhamnose 1-dehydrogenase: L201_004602.

This pathway is Fructose and mannose metabolism - Kwoniella dendrophila.
KEGG pathway kep00051
Class: Metabolism > Carbohydrate metabolism

[Modules complete in this genome]
- GDP-L-Fuc biosynthesis, GDP-Man => GDP-L-Fuc (M01016)
- GDP-Man biosynthesis, Man => GDP-Man (M01015)
- GDP-Man biosynthesis, Fru-6P => GDP-Man (M01000)
